Organism: Mus musculus (translated from human by orthology)
Evidence: text mining, prediction, high-throughput screens or automatic expansion of pathway diagrams; not curated as such by hand

Text-mined or predicted regulation:
- Transcription factors without a cited paper, each regulates transcription of [this gene product]: Cebpa, Ctcf, Foxa1, Foxp1, Gata3, Hnf4a, Stat1, Tfap2c, Tp53 [PAZAR, DoRothEA confidence D]; Ets1 [HOCOMOCO, PAZAR, DoRothEA confidence C]

Target: Cript
Identifier: O70333
Protein name: Cysteine-rich PDZ-binding protein